UDP-alpha-D-glucuronate biosynthesis in Robiginitalea biformata HTCC2501

Class: Nucleotide-sugar biosynthesis. Proteins placed by automatic annotation (unreviewed entries).

Sub-pathway: UDP-alpha-D-glucuronate from UDP-alpha-D-glucose
Step 1 of 1: UDP-glucose 6-dehydrogenase (EC 1.1.1.22). Genes: RB2501_06660 (A4CI02)
  UDP-alpha-D-glucose + 2 NAD(+) + H2O = UDP-alpha-D-glucuronate + 2 NADH + 3 H(+) [RHEA:23596]
